Organism: Paracoccus aminovorans. Proteins placed by automatic annotation (unreviewed entries).

Sub-pathway: iminoaspartate from L-aspartate (oxidase route)
Step 1 of 1: L-aspartate oxidase (EC 1.4.3.16). Genes: SAMN04488021_101319 (A0A1I2XGH6)
  L-aspartate + O2 = iminosuccinate + H2O2 [RHEA:25876]

Sub-pathway: nicotinate D-ribonucleotide from nicotinate
Step 1 of 1: nicotinate phosphoribosyltransferase (EC 6.3.4.21). Genes: pncB (SAMN04488021_102167, A0A1I2XXP4)
  5-phospho-alpha-D-ribose 1-diphosphate + nicotinate + ATP + H2O = nicotinate beta-D-ribonucleotide + ADP + phosphate + diphosphate [RHEA:36163]

Sub-pathway: quinolinate from iminoaspartate
Step 1 of 1: quinolinate synthase (EC 2.5.1.72). Genes: nadA (SAMN04488021_101318, A0A1I2XGH4)
  iminosuccinate + dihydroxyacetone phosphate = quinolinate + phosphate + 2 H2O + H(+) [RHEA:25888]

Sub-pathway: nicotinate D-ribonucleotide from quinolinate
Step 1 of 1: nicotinate-nucleotide diphosphorylase (carboxylating) (EC 2.4.2.19). Genes: SAMN04488021_101320 (A0A1I2XIU0)
  nicotinate beta-D-ribonucleotide + CO2 + diphosphate = quinolinate + 5-phospho-alpha-D-ribose 1-diphosphate + 2 H(+) [RHEA:12733]

Sub-pathway: deamido-NAD(+) from nicotinate D-ribonucleotide
Step 1 of 1: nicotinate-nucleotide adenylyltransferase (EC 2.7.7.18). Genes: nadD (SAMN04488021_12412, A0A1I3BR22)
  nicotinate beta-D-ribonucleotide + ATP + H(+) = deamido-NAD(+) + diphosphate [RHEA:22860]

Sub-pathway: NAD(+) from deamido-NAD(+) (L-Gln route)
Step 1 of 1: NAD(+) synthase (glutamine-hydrolyzing) (EC 6.3.5.1). Genes: nadE (SAMN04488021_102169, A0A1I2Y1G9)
  deamido-NAD(+) + L-glutamine + ATP + H2O = L-glutamate + AMP + diphosphate + NAD(+) + H(+) [RHEA:24384]

Pathway: NAD(+) biosynthesis (cofactor biosynthesis) in Paracoccus aminovorans.
